Organism: Linnemannia elongata AG-77. Proteins placed by automatic annotation (unreviewed entries).

Member: sulfate adenylyltransferase (EC 2.7.7.4); adenylyl-sulfate kinase (EC 2.7.1.25). Genes: MET3 (K457DRAFT_84937, A0A197JB71)
  sulfate + ATP + H(+) = adenosine 5'-phosphosulfate + diphosphate [RHEA:18133]
  adenosine 5'-phosphosulfate + ATP = 3'-phosphoadenylyl sulfate + ADP + H(+) [RHEA:24152]

Pathway: sulfate assimilation (sulfur metabolism) in Linnemannia elongata AG-77.
